EMBL GEMs Litoreibacter ascidiaceicola DSM 100566: Purine and Pyrimidine Biosynthesis
Organism: Litoreibacter ascidiaceicola DSM 100566
22 reactions and 21 genes.
The model file names no subsystems; reactions are grouped by the subsystem or pathway that their identifiers have in BiGG, VMH, KEGG or MetaCyc, so a group may be only a fragment of its pathway.

- L-Aspartate + GTP + IMP → N6-(1,2-Dicarboxyethyl)-AMP + GDP + 2 H+ + Phosphate in the cytosol. Adenylosuccinate synthase (EC 6.3.4.4), encoded by WP_073139640.1.
- N6-(1,2-Dicarboxyethyl)-AMP ⇌ AMP + Fumarate in the cytosol. Adenylsuccinate lyase (EC 4.3.2.2), encoded by WP_073139837.1.
- (S)-2-[5-Amino-1-(5-phospho-D-ribosyl)imidazole-4-carboxamido]succinate ⇌ 5-Amino-1-(5-Phospho-D-ribosyl)imidazole-4-carboxamide + Fumarate in the cytosol. Adenylosuccinate lyase (EC 4.3.2.2), encoded by WP_073139837.1.
- 10-Formyltetrahydrofolate + 5-Amino-1-(5-Phospho-D-ribosyl)imidazole-4-carboxamide ⇌ 5-Formamido-1-(5-phospho-D-ribosyl)imidazole-4-carboxamide + 5,6,7,8-Tetrahydrofolate in the cytosol. Phosphoribosylaminoimidazolecarboxamide formyltransferase (EC 2.1.2.3), encoded by WP_073145699.1.
- H2O + IMP ⇌ 5-Formamido-1-(5-phospho-D-ribosyl)imidazole-4-carboxamide in the cytosol. IMP cyclohydrolase (EC 3.5.4.10), encoded by WP_073145699.1.
- 10-Formyltetrahydrofolate + N1-(5-Phospho-D-ribosyl)glycinamide ⇌ N2-Formyl-N1-(5-phospho-D-ribosyl)glycinamide + H+ + 5,6,7,8-Tetrahydrofolate in the cytosol. Phosphoribosylglycinamide formyltransferase (EC 2.1.2.2), encoded by WP_073141141.1.
- ATP + N2-Formyl-N1-(5-phospho-D-ribosyl)glycinamide + L-Glutamine + H2O → ADP + 2-(Formamido)-N1-(5-phospho-D-ribosyl)acetamidine + L-Glutamate + H+ + Phosphate in the cytosol. Phosphoribosylformylglycinamidine synthase (EC 6.3.5.3), encoded by WP_073140420.1 or WP_073141168.1.
- ATP + 2-(Formamido)-N1-(5-phospho-D-ribosyl)acetamidine → ADP + 5-amino-1-(5-phospho-D-ribosyl)imidazole + 2 H+ + Phosphate in the cytosol. Phosphoribosylaminoimidazole synthase (EC 6.3.3.1), encoded by WP_073141139.1.
- 5-amino-1-(5-phospho-D-ribosyl)imidazole + ATP + Bicarbonate → 5-phosphoribosyl-5-carboxyaminoimidazole + ADP + H+ + Phosphate in the cytosol. Phosphoribosylaminoimidazole carboxylase (EC 6.3.4.18), encoded by WP_073143284.1.
- 5-amino-1-(5-phospho-D-ribosyl)imidazole-4-carboxylate ⇌ 5-phosphoribosyl-5-carboxyaminoimidazole in the cytosol. Phosphoribosylaminoimidazole carboxylase (mutase rxn) (EC 5.4.99.18), encoded by WP_073143286.1.
- L-Aspartate + Carbamoyl phosphate → N-Carbamoyl-L-aspartate + H+ + Phosphate in the cytosol. Aspartate carbamoyltransferase (EC 2.1.3.2), encoded by WP_073145035.1.
- (S)-Dihydroorotate + H2O ⇌ N-Carbamoyl-L-aspartate + H+ in the cytosol. Dihydroorotase (EC 3.5.2.3), encoded by WP_073141043.1 or WP_073145030.1.
- ATP + L-Glutamine + H2O + UTP → ADP + CTP + L-Glutamate + 2 H+ + Phosphate in the cytosol. CTP synthase (glutamine) (EC 6.3.4.2), encoded by WP_073139646.1.
- (S)-Dihydroorotate + Ubiquinone-8 → Orotate + Ubiquinol-8 in the cytosol. Dihydoorotic acid dehydrogenase (quinone8), no gene assigned.
- Orotidine 5'-phosphate + Diphosphate ⇌ Orotate + 5-Phospho-alpha-D-ribose 1-diphosphate in the cytosol. Orotate phosphoribosyltransferase (EC 2.4.2.10), encoded by WP_073141041.1.
- L-Glutamine + H2O + 5-Phospho-alpha-D-ribose 1-diphosphate → L-Glutamate + Diphosphate + 5-Phospho-beta-D-ribosylamine in the cytosol. Glutamine phosphoribosyldiphosphate amidotransferase (EC 2.4.2.14), encoded by WP_073141011.1.
- ATP + Glycine + 5-Phospho-beta-D-ribosylamine ⇌ ADP + N1-(5-Phospho-D-ribosyl)glycinamide + H+ + Phosphate in the cytosol. Phosphoribosylglycinamide synthase (EC 6.3.4.13), encoded by WP_073139606.1 or WP_073141139.1.
- H2O + IMP + NAD+ → H+ + NADH + Xanthosine 5'-phosphate in the cytosol. IMP dehydrogenase (EC 1.1.1.205), encoded by WP_073138608.1.
- ATP + Ammonium + Xanthosine 5'-phosphate → AMP + GMP + 2 H+ + Diphosphate in the cytosol. GMP synthase (EC 6.3.5.2), encoded by WP_073139678.1.
- ATP + L-Glutamine + H2O + Xanthosine 5'-phosphate → AMP + L-Glutamate + GMP + 2 H+ + Diphosphate in the cytosol. GMP synthase (EC 6.3.5.2), encoded by WP_073139678.1 or WP_073141241.1.
- H+ + Orotidine 5'-phosphate → CO2 + UMP in the cytosol. Orotidine-5'-phosphate decarboxylase (EC 4.1.1.23), encoded by WP_073145808.1.
- 5-amino-1-(5-phospho-D-ribosyl)imidazole-4-carboxylate + L-Aspartate + ATP → (S)-2-[5-Amino-1-(5-phospho-D-ribosyl)imidazole-4-carboxamido]succinate + ADP + H+ + Phosphate in the cytosol. Phosphoribosylaminoimidazolesuccinocarboxamide synthase (EC 6.3.2.6), encoded by WP_073141159.1.